A KEGG organism pathway
Organism: Mesomycoplasma conjunctivae (Prokaryotes > Bacteria > Mycoplasmatota > Mesomycoplasma)
Derived from the reference map by orthology, which does not show that the pathway is active here.
Only part of this genome's gene assignments is listed here.

[Reactions]
* Riboflavin => FMN. ATP + Riboflavin <=> ADP + FMN (R00549, EC 2.7.1.26). Catalysed by riboflavin kinase / FMN adenylyltransferase: ribF (MCJ_005110).
* FMN => FAD. ATP + FMN <=> Diphosphate + FAD (R00161, EC 2.7.7.2). Catalysed by riboflavin kinase / FMN adenylyltransferase: ribF.

Name of this pathway: Riboflavin metabolism - Mesomycoplasma conjunctivae
KEGG pathway mco00740
Class: Metabolism > Metabolism of cofactors and vitamins
